Organism: Jeotgalicoccus saudimassiliensis. Proteins placed by automatic annotation (unreviewed entries).

Sub-pathway: UMP from uracil
Step 1 of 1: uracil phosphoribosyltransferase (EC 2.4.2.9). Genes: upp (BN1048_02035, A0A078MCZ8)
  UMP + diphosphate = 5-phospho-alpha-D-ribose 1-diphosphate + uracil [RHEA:13017]

Sub-pathway: UMP from uridine
Step 1 of 1: uridine/cytidine kinase (EC 2.7.1.48). Genes: udk (BN1048_00719, A0A078LXJ3)
  uridine + ATP = UMP + ADP + H(+) [RHEA:16825]
  cytidine + ATP = CMP + ADP + H(+) [RHEA:24674]

Pathway: UMP biosynthesis via salvage pathway (pyrimidine metabolism) in Jeotgalicoccus saudimassiliensis.
